LPS core biosynthesis in Rubripirellula obstinata

Class: Bacterial outer membrane biogenesis. Proteins placed by automatic annotation (unreviewed entries).

Member: lipid IVA 3-deoxy-D-manno-octulosonic acid transferase (EC 2.4.99.12). Genes: waaA (LF1_45130, A0A5B1CNL2)
  lipid IVA (E. coli) + CMP-3-deoxy-beta-D-manno-octulosonate = alpha-Kdo-(2->6)-lipid IVA (E. coli) + CMP + H(+) [RHEA:28066]
